DUMP biosynthesis in Sulfuricaulis limicola

Class: Pyrimidine metabolism. Proteins placed by automatic annotation (unreviewed entries).

Sub-pathway: dUMP from dCTP (dUTP route)
Step 1 of 2: dCTP deaminase (EC 3.5.4.13). Genes: dcd (SCL_0821, A0A1B4XEC4)
  dCTP + H2O + H(+) = dUTP + NH4(+) [RHEA:22680]
Step 2 of 2: dUTP diphosphatase (EC 3.6.1.23). Genes: dut (SCL_0475, A0A1B4XD94)
  dUTP + H2O = dUMP + diphosphate + H(+) [RHEA:10248]
